Isopentenyl diphosphate biosynthesis via DXP pathway in Mycobacterium decipiens

Class: Isoprenoid biosynthesis. Proteins placed by automatic annotation (unreviewed entries).

Sub-pathway: isopentenyl diphosphate from 1-deoxy-D-xylulose 5-phosphate
Step 1 of 6: 1-deoxy-D-xylulose-5-phosphate reductoisomerase (EC 1.1.1.267). Genes: dxr (B8W66_04935, A0A1X2LZ30)
  2-C-methyl-D-erythritol 4-phosphate + NADP(+) = 1-deoxy-D-xylulose 5-phosphate + NADPH + H(+) [RHEA:13717]
Step 2 of 6: 2-C-methyl-D-erythritol 4-phosphate cytidylyltransferase (EC 2.7.7.60). Genes: ispD (B8W66_12160, A0A1X2LVY2)
  2-C-methyl-D-erythritol 4-phosphate + CTP + H(+) = 4-CDP-2-C-methyl-D-erythritol + diphosphate [RHEA:13429]
Step 3 of 6: 4-(cytidine 5'-diphospho)-2-C-methyl-D-erythritol kinase (EC 2.7.1.148). Genes: ispE (B8W66_11120, A0A1X2LVG8)
  4-CDP-2-C-methyl-D-erythritol + ATP = 4-CDP-2-C-methyl-D-erythritol 2-phosphate + ADP + H(+) [RHEA:18437]
Step 4 of 6: 2-C-methyl-D-erythritol 2,4-cyclodiphosphate synthase (EC 4.6.1.12). Genes: ispF (B8W66_12165, A0A1X2LUL1)
  4-CDP-2-C-methyl-D-erythritol 2-phosphate = 2-C-methyl-D-erythritol 2,4-cyclic diphosphate + CMP [RHEA:23864]
Step 5 of 6: (E)-4-hydroxy-3-methylbut-2-enyl-diphosphate synthase (flavodoxin) (EC 1.17.7.3). Genes: ispG (B8W66_04925, A0A1X2LYR6)
  (2E)-4-hydroxy-3-methylbut-2-enyl diphosphate + oxidized [flavodoxin] + H2O + 2 H(+) = 2-C-methyl-D-erythritol 2,4-cyclic diphosphate + reduced [flavodoxin] [RHEA:43604]
Step 6 of 6: 4-hydroxy-3-methylbut-2-enyl diphosphate reductase (EC 1.17.7.4). Genes: ispH (B8W66_20590, A0A1X2LQ10)
  isopentenyl diphosphate + 2 oxidized [2Fe-2S]-[ferredoxin] + H2O = (2E)-4-hydroxy-3-methylbut-2-enyl diphosphate + 2 reduced [2Fe-2S]-[ferredoxin] + 2 H(+) [RHEA:24488]
  dimethylallyl diphosphate + 2 oxidized [2Fe-2S]-[ferredoxin] + H2O = (2E)-4-hydroxy-3-methylbut-2-enyl diphosphate + 2 reduced [2Fe-2S]-[ferredoxin] + 2 H(+) [RHEA:24825]
